Pathway: Degradation of flavonoids - Streptomyces roseirectus
KEGG pathway sroi00946
Organism: Streptomyces roseirectus (Prokaryotes > Bacteria > Actinomycetota > Streptomyces)
The steps and any description are KEGG's general ones. This genome's genes are matched to them by orthology.
Class: Metabolism > Biosynthesis of other secondary metabolites

## Reactions
  Daidzin => Daidzein. Daidzin + H2O <=> Daidzein + beta-D-Glucose (R13051, EC 3.2.1.21). Catalysed by beta-glucosidase: IAG44_19600, IAG44_34020, IAG44_37630, IAG44_03030, IAG44_10740, IAG44_15945; beta-glucosidase: IAG44_19570, IAG44_25940, IAG44_27545.
  Genistin => Genistein. Genistin + H2O <=> Genistein + beta-D-Glucose (R13052, EC 3.2.1.21). Catalysed by beta-glucosidase: IAG44_19600, IAG44_34020, IAG44_37630, IAG44_03030, IAG44_10740, IAG44_15945; beta-glucosidase: IAG44_19570, IAG44_25940, IAG44_27545.
  Rutin => Isoquercitrin. Rutin + H2O <=> Isoquercitrin + beta-L-Rhamnose (R13063, EC 3.2.1.40). Catalysed by alpha-L-rhamnosidase: IAG44_41340, IAG44_03485.
  Isoquercitrin => Quercetin. Isoquercitrin + H2O <=> Quercetin + beta-D-Glucose (R13065, EC 3.2.1.21). Catalysed by beta-glucosidase: IAG44_19600, IAG44_34020, IAG44_37630, IAG44_03030, IAG44_10740, IAG44_15945; beta-glucosidase: IAG44_19570, IAG44_25940, IAG44_27545.
  Naringin => Naringenin 7-O-beta-D-glucoside. Naringin + H2O <=> Naringenin 7-O-beta-D-glucoside + beta-L-Rhamnose (R13064, EC 3.2.1.40). Catalysed by alpha-L-rhamnosidase: IAG44_41340, IAG44_03485.
  Naringenin 7-O-beta-D-glucoside => Naringenin. Naringenin 7-O-beta-D-glucoside + H2O <=> Naringenin + beta-D-Glucose (R13081, EC 3.2.1.21). Catalysed by beta-glucosidase: IAG44_19600, IAG44_34020, IAG44_37630, IAG44_03030, IAG44_10740, IAG44_15945; beta-glucosidase: IAG44_19570, IAG44_25940, IAG44_27545.
